# Neuroactive ligand signaling - Patella vulgata (common limpet)
KEGG pathway pvul04082
Organism: Patella vulgata (common limpet) (Eukaryotes > Animals > other Protostomes > Mollusks)
Derived from the reference map by orthology, which does not show that the pathway is active here.
Only part of this genome's gene assignments is listed here.
Class: Environmental Information Processing > Signaling molecules and interaction

Interactions and regulation (reference wiring, genes placed by orthology):
* Key: -> activation, -| inhibition, => induced expression, =| repressed expression, --- binding, -+- dissociation, ..> indirect effect, -/- lost interaction, ... state change.
* 126821393 [PLCB] is linked to 126811705 [PRKCA] via Diacylglycerol
* L-Glutamate is linked to 126810918 [GRM5], 126810058 [GRM3] group (126810058 [GRM3], 126827038 [GRM3], 126824197 [GRM6], 126810057 [GRM7], 126814726 [GRM8], 126827039 [GRM8]), 130012417 [GRIN3A] group (130012417 [GRIN3A], 126809826 [GRIN1], 126811693 [GRIN2B], 126811830 [GRIN2B]), 126829736 [GRIA1] group (126829736 [GRIA1], 126821666 [GRIA2], 126824355 [GRIA2], 126829511 [GRIA2], 126829737 [GRIA2], 126830475 [GRIA3]), 126827453 [GRIK3]/126823275 [GRIK4] and 126823998 [SLC1A1] group (126823998 [SLC1A1], 126810411 [SLC1A2], 126819301 [SLC1A2], 126807953 [SLC1A3], 126817288 [SLC1A3], 126829356 [SLC1A3], 126817287 [SLC1A6]) (relation type not given)
* 126810918 [GRM5] -> 126814522 [GNAS]
* 126814522 [GNAS] -> 126831524 [ADCY1] group (126831524 [ADCY1], 126816269 [ADCY2], 126811878 [ADCY3], 126831735 [ADCY5], 126830910 [ADCY9])
* 126831524 [ADCY1] group is linked to 126819468 [PKA] via 3',5'-Cyclic AMP
* 126810058 [GRM3] group -> 126818145 [GNB5]/126828884 [GNB1]
* 126818145 [GNB5]/126828884 [GNB1] -| 126831524 [ADCY1] group
* Calcium cation/Sodium cation is linked to 130012417 [GRIN3A] group (relation type not given)
* Sodium cation is linked to 126829736 [GRIA1] group (relation type not given)
* L-Adrenaline/L-Noradrenaline is linked to 126816625 [ADRA1D]/126828147 [ADRA1B], 126821777 [ADRB1]/126827837 [ADRB2], 126809527 [ADRA2A] group (126809527 [ADRA2A], 126815854 [ADRA2A], 126824238 [ADRA2A], 126829447 [ADRA2A], 126816169 [ADRA2B], 126829413 [ADRA2B]) and 126816016 [SLC6A2] (relation type not given)
* 126816625 [ADRA1D]/126828147 [ADRA1B] -> 126814506 [GNA11]
* 126814506 [GNA11] -> 126821393 [PLCB]
* 126809527 [ADRA2A] group -> 126818145 [GNB5]/126828884 [GNB1]
* 126821777 [ADRB1]/126827837 [ADRB2] -> 126814522 [GNAS]
* L-Adrenaline/L-Noradrenaline is linked to 126815109 [SLC18A1_2]/126815630 [SLC18A1_2] (relation type not given)
* Sodium cation/Calcium cation is linked to 126827453 [GRIK3]/126823275 [GRIK4] (relation type not given)
* L-Glutamate is linked to 126823208 [SLC17A6_7_8]/126824026 [SLC17A6_7_8] (relation type not given)
* Histamine is linked to 126826731 [HRH1], 126824199 [HRH2] group (126824199 [HRH2], 126827392 [HRH2], 126828279 [HRH2], 126830372 [HRH2]) and 126815301 [HRH3]/126829663 [HRH3]/126830483 [HRH3] (relation type not given)
* 126815301 [HRH3]/126829663 [HRH3]/126830483 [HRH3] -> 126818145 [GNB5]/126828884 [GNB1]
* 126824199 [HRH2] group -> 126814522 [GNAS]
* 126826731 [HRH1] -> 126814506 [GNA11]
* Histamine is linked to 126815109 [SLC18A1_2]/126815630 [SLC18A1_2] (relation type not given)
* 4-Aminobutanoate is linked to 126824470 [GABBR]/126825946 [GABBR], 126829458 [GABRA]/126830560 [GABRB] and 126821902 [SLC6A1] group (126821902 [SLC6A1], 126821904 [SLC6A1], 126821905 [SLC6A1], 126821998 [SLC6A1], 126827825 [SLC6A1], 130012880 [SLC6A1], 130012971 [SLC6A1], 130012973 [SLC6A1], 126814622 [SLC6A13]) (relation type not given)
* 126824470 [GABBR]/126825946 [GABBR] -> 126818145 [GNB5]/126828884 [GNB1]
* Glycine is linked to 126829283 [GLRA1]/126830927 [GLRA3] and 126807696 [SLC6A5_9] group (126807696 [SLC6A5_9], 126807945 [SLC6A5_9], 126815005 [SLC6A5_9], 126815006 [SLC6A5_9], 126815195 [SLC6A5_9], 126817580 [SLC6A5_9], 126820961 [SLC6A5_9], 126825385 [SLC6A5_9], 126825665 [SLC6A5_9], 126827853 [SLC6A5_9], 126828138 [SLC6A5_9], 126828863 [SLC6A5_9], 126830149 [SLC6A5_9], 126830756 [SLC6A5_9], 126831052 [SLC6A5_9], 126831053 [SLC6A5_9], 126831055 [SLC6A5_9], 126831146 [SLC6A5_9], 126831162 [SLC6A5_9], 130010447 [SLC6A5_9], 130014281 [SLC6A5_9]) (relation type not given)
* Cl- is linked to 126829283 [GLRA1]/126830927 [GLRA3] (relation type not given)
* 4-Aminobutanoate is linked to 126817523 [SLC32A] (relation type not given)
* ATP/ADP/UTP is linked to 126814647 [P2RY4] (relation type not given)
* 126814647 [P2RY4] -> 126814506 [GNA11]
* Acetylcholine is linked to 126820604 [CHRM3]/126821683 [CHRM3] and 126807792 [CHRNA6] (relation type not given)
* 126820604 [CHRM3]/126821683 [CHRM3] -> 126814506 [GNA11]
* Glycine is linked to 126817523 [SLC32A] (relation type not given)
* ATP is linked to 126823336 [P2RX4] (relation type not given)
* Adenosine is linked to 126807893 [ADORA2A]/126812559 [ADORA2B]/130010910 [ADORA2B] (relation type not given)
* 126807893 [ADORA2A]/126812559 [ADORA2B]/130010910 [ADORA2B] -> 126818145 [GNB5]/126828884 [GNB1]
* Sodium cation/Calcium cation is linked to 126823336 [P2RX4] (relation type not given)
* 126817827 [ACHE] is linked to 126811076 [CHAT] via Choline
* Sodium cation/Calcium cation is linked to 126807792 [CHRNA6] (relation type not given)
* ATP is linked to 126819434 [SLC17A9] (relation type not given)
* Dopamine is linked to 126816113 [DRD1], 126818607 [DRD5], 126828375 [DRD2]/126830260 [DRD2] and 126824022 [SLC6A3] (relation type not given)
* 126828375 [DRD2]/126830260 [DRD2] -> 126818145 [GNB5]/126828884 [GNB1]
* 126818145 [GNB5]/126828884 [GNB1] -| 126831735 [ADCY5]
* 126818607 [DRD5] -> 126821404 [GNAL]/126814522 [GNAS]
* 126821404 [GNAL]/126814522 [GNAS] -> 126831735 [ADCY5]
* 126831735 [ADCY5] is linked to 126819468 [PKA] via 3',5'-Cyclic AMP
* Dopamine is linked to 126815109 [SLC18A1_2]/126815630 [SLC18A1_2] (relation type not given)
* 126823405 [OGFR] group (126823405 [OGFR], 126817116 [OPRK1], 126820508 [OPRL1], 126822631 [OPRL1]) -> 126818145 [GNB5]/126828884 [GNB1]
* Serotonin is linked to 126815723 [HTR4]/126825112 [HTR4]/126814735 [HTR7], 126822301 [HTR1] group (126822301 [HTR1], 126827347 [HTR1], 126831749 [HTR1], 126832648 [HTR1], 126832650 [HTR1], 130012394 [HTR1]) and 126823852 [SLC6A4]/126824231 [SLC6A4] (relation type not given)
* 126822301 [HTR1] group -> 126818145 [GNB5]/126828884 [GNB1]
* 126815723 [HTR4]/126825112 [HTR4]/126814735 [HTR7] -> 126814522 [GNAS]
* 126811572 [TACR2]/130010781 [TACR2] -> 126814506 [GNA11]
* 126811658 [TACR3]/126811817 [TACR3] -> 126814506 [GNA11]
* Serotonin is linked to 126815109 [SLC18A1_2]/126815630 [SLC18A1_2] (relation type not given)

Genes:
* 126811076: choline O-acetyltransferase [K00623; EC 2.3.1.6]
* 126817827: acetylcholinesterase [K01049; EC 3.1.1.7]
* 126811705: calcium-dependent protein kinase C isoform X1 [K02677; EC 2.7.11.13]
* 126820604: muscarinic acetylcholine receptor M2-like [K04131]
* 126821683: muscarinic acetylcholine receptor M1 [K04131]
* 126828147: octopamine receptor Oamb [K04136]
* 126816625: alpha-1A adrenergic receptor [K04137]
* 126809527: 5-hydroxytryptamine receptor [K04138]
* 126815854: octopamine receptor 2 [K04138]
* 126824238: octopamine receptor [K04138]
* 126829447: D(2) dopamine receptor [K04138]
* 126816169: alpha-2 adrenergic receptor [K04139]
* 126829413: uncharacterized protein LOC126829413 [K04139]
* 126821777: tyramine/octopamine receptor isoform X1 [K04141]
* 126827837: adenosine receptor A3 [K04142]
* 126816113: dopamine receptor 1 [K04144]
* 126828375: 5-hydroxytryptamine receptor 2C [K04145]
* 126830260: dopamine D2-like receptor [K04145]
* 126826731: histamine H1 receptor [K04149]
* 126824199: dopamine D2-like receptor [K04150]
* 126827392: 5-hydroxytryptamine receptor 1D [K04150]
* 126828279: histamine H2 receptor [K04150]
* 126830372: octopamine receptor 1-like [K04150]
* 126815301: muscarinic acetylcholine receptor M5-like [K04151]
* 126829663: histamine H3 receptor [K04151]
* 126830483: histamine H3 receptor-like [K04151]
* 126822301: melatonin receptor type 1A-like [K04153]
* 126827347: cholecystokinin receptor type A [K04153]
* 126831749: 5-hydroxytryptamine receptor [K04153]
* 126832648: 5-hydroxytryptamine receptor [K04153]
* 126832650: 5-hydroxytryptamine receptor [K04153]
* 130012394: 5-hydroxytryptamine receptor 1B-like [K04153]
* 126815723: 5-hydroxytryptamine receptor 4 [K04160]
* 126825112: neuropeptide Y receptor type 1 [K04160]
* 126814735: 5-hydroxytryptamine receptor 1 [K04163]
* 126817116: kappa-type opioid receptor [K04214]
* 126820508: nociceptin receptor [K04216]
* 126822631: FMRFamide receptor-like [K04216]
* 126811572: RYamide receptor [K04223]
* 130010781: RYamide receptor-like [K04223]
* 126811658: tachykinin-like peptides receptor 99D isoform X1 [K04224]
* 126811817: tachykinin-like peptides receptor 86C [K04224]
* 126807893: adenosine receptor A3 [K04266]
* 126812559: adenosine receptor A2b-like [K04267]
* 130010910: melatonin receptor type 1B-B-like [K04267]
* 126814647: uncharacterized protein LOC126814647 [K04271]
* 126819468: protein kinase A [K04345; EC 2.7.11.11]
* 126828884: guanine nucleotide-binding protein G(I)/G(S)/G(T) subunit beta-1 [K04536]
* 126818145: guanine nucleotide-binding protein subunit beta-5 [K04539]
* 126810918: metabotropic glutamate receptor 5 [K04604]
* 126810058: metabotropic glutamate receptor 3 [K04606]
* 126827038: metabotropic glutamate receptor 3 isoform X1 [K04606]
* 126824197: metabotropic glutamate receptor [K04608]
* 126810057: metabotropic glutamate receptor 4 [K04609]
* 126814726: metabotropic glutamate receptor 8 [K04610]
* 126827039: metabotropic glutamate receptor 8 [K04610]
* 126824470: gamma-aminobutyric acid type B receptor subunit 2 [K04615]
* 126825946: gamma-aminobutyric acid type B receptor subunit 1 [K04615]
* 126814522: guanine nucleotide-binding protein G(s) subunit alpha [K04632]
* 126821404: guanine nucleotide-binding protein G(olf) subunit alpha [K04633]
* 126814506: guanine nucleotide-binding protein subunit alpha-11 [K04635]
* 126807792: neuronal acetylcholine receptor subunit alpha-3 [K04808]
* 126821902: sodium- and chloride-dependent GABA transporter 1 [K05034]
* 126821904: sodium- and chloride-dependent GABA transporter 1 isoform X1 [K05034]
* 126821905: sodium- and chloride-dependent GABA transporter 1 [K05034]
* 126821998: sodium- and chloride-dependent GABA transporter 1 isoform X1 [K05034]
* 126827825: sodium- and chloride-dependent GABA transporter 1 [K05034]
* 130012880: sodium- and chloride-dependent glycine transporter 1-like [K05034]
* 130012971: sodium- and chloride-dependent GABA transporter 1-like [K05034]
* 130012973: sodium- and chloride-dependent GABA transporter 1-like isoform X1 [K05034]
* 126816016: sodium-dependent noradrenaline transporter [K05035]
* 126824022: sodium-dependent dopamine transporter [K05036]
* 126823852: sodium-dependent serotonin transporter [K05037]
* 126824231: sodium-dependent serotonin transporter [K05037]
* 126807696: sodium- and chloride-dependent glycine transporter 1 [K05038]
* 126807945: sodium- and chloride-dependent glycine transporter 1 isoform X1 [K05038]
* 126815005: sodium- and chloride-dependent glycine transporter 1 isoform X1 [K05038]
* 126815006: sodium- and chloride-dependent betaine transporter isoform X1 [K05038]
* 126815195: sodium- and chloride-dependent glycine transporter 1 [K05038]
* 126817580: sodium- and chloride-dependent neutral and basic amino acid transporter B(0+) [K05038]
* 126820961: sodium- and chloride-dependent glycine transporter 1 isoform X1 [K05038]
* 126825385: sodium- and chloride-dependent glycine transporter 1 isoform X1 [K05038]
* 126825665: sodium- and chloride-dependent glycine transporter 1 [K05038]
* 126827853: sodium- and chloride-dependent glycine transporter 1 [K05038]
* 126828138: sodium- and chloride-dependent glycine transporter 1 isoform X1 [K05038]
* 126828863: sodium- and chloride-dependent glycine transporter 1 [K05038]
* 126830149: sodium- and chloride-dependent glycine transporter 1 [K05038]
* 126830756: sodium- and chloride-dependent glycine transporter 1 [K05038]
* 126831052: sodium-dependent proline transporter [K05038]
* 126831053: sodium-dependent proline transporter [K05038]
* 126831055: sodium-dependent proline transporter isoform X1 [K05038]
* 126831146: sodium- and chloride-dependent glycine transporter 1 [K05038]
* 126831162: sodium- and chloride-dependent glycine transporter 1 isoform X1 [K05038]
* 130010447: sodium- and chloride-dependent glycine transporter 1-like [K05038]
* 130014281: sodium- and chloride-dependent glycine transporter 1-like [K05038]
* 126814622: sodium- and chloride-dependent betaine transporter isoform X1 [K05046]
* 126829458: gamma-aminobutyric acid receptor alpha-like [K05175]
* 126830560: gamma-aminobutyric acid receptor subunit beta [K05181]
* 126829283: glycine receptor subunit alpha-2 [K05193]
* 126830927: glycine receptor alpha-3 [K05195]
* 126829736: glutamate receptor 1 [K05197]
* 126821666: glutamate receptor 2 [K05198]
* 126824355: glutamate receptor 2 [K05198]
* 126829511: glutamate receptor isoform X1 [K05198]
* 126829737: glutamate receptor isoform X1 [K05198]
* 126830475: glutamate receptor [K05199]
* 126827453: glutamate receptor 1 [K05203]
* 126823275: glutamate receptor, ionotropic kainate 4 [K05204]
* 126809826: glutamate receptor ionotropic, NMDA 1 [K05208]
* 126811693: glutamate receptor ionotropic, NMDA 2B [K05210]
* 126811830: glutamate receptor ionotropic, NMDA 2B isoform X1 [K05210]
* 130012417: glutamate receptor ionotropic, NMDA 3A [K05213]
* 126823336: P2X purinoceptor 4 [K05218]
* 126823998: excitatory amino acid transporter isoform X1 [K05612]
* 126810411: excitatory amino acid transporter isoform X1 [K05613]
* 126819301: excitatory amino acid transporter [K05613]
* 126807953: excitatory amino acid transporter 1 [K05614]
* 126817288: excitatory amino acid transporter 1 [K05614]
* 126829356: excitatory amino acid transporter 1 [K05614]
* 126817287: excitatory amino acid transporter 1 isoform X1 [K05617]
* 126818607: D(2) dopamine receptor [K05840]
* 126821393: 1-phosphatidylinositol 4,5-bisphosphate phosphodiesterase beta-1 isoform X2 [K05858; EC 3.1.4.11]
* 126831524: adenylate cyclase type 1 [K08041; EC 4.6.1.1]
* 126816269: adenylate cyclase type 2 [K08042; EC 4.6.1.1]
* 126811878: adenylate cyclase type 3 [K08043; EC 4.6.1.1]
* 126831735: adenylate cyclase type 5 isoform X1 [K08045; EC 4.6.1.1]
* 126830910: adenylate cyclase type 9 isoform X1 [K08049; EC 4.6.1.1]
* 126815109: synaptic vesicular amine transporter [K08155]
* 126815630: synaptic vesicular amine transporter [K08155]
* 126823208: vesicular glutamate transporter 2.2 isoform X1 [K12302]
* 126824026: vesicular glutamate transporter 2 [K12302]
* 126819434: solute carrier family 17 member 9 [K12303]
* 126810026: high affinity choline transporter 1 [K14387]
* 126810869: high-affinity choline transporter 1 [K14387]
* 126810870: high affinity choline transporter 1 [K14387]
* 126811762: high affinity choline transporter 1 isoform X1 [K14387]
* 126811763: high-affinity choline transporter 1 [K14387]
* 126812516: high affinity choline transporter 1 [K14387]
* 126817397: high-affinity choline transporter 1 [K14387]
* 126829907: high-affinity choline transporter 1 isoform X2 [K14387]
* 126830042: high affinity choline transporter 1 [K14387]
* 126817523: vesicular inhibitory amino acid transporter [K15015]
* 126823405: opioid growth factor receptor [K27951]
